Sulfur metabolism in Actinokineospora terrae DSM 44260
Subsystem of EMBL GEMs Actinokineospora terrae DSM 44260, a genome-scale metabolic model of Actinokineospora terrae DSM 44260. It holds 4 reactions and 3 genes.
The model file names no subsystems; reactions are grouped by the subsystem or pathway that their identifiers have in BiGG, VMH, KEGG or MetaCyc, so a group may be only a fragment of its pathway.

reaction | equation | compartment | EC | gene rule | PMID
FDMOtau: FMNH2 dependent monooxygenase | Reduced FMN + O2 + Taurine => Aminoacetaldehyde + FMN + H+ + H2O + Sulfite | cytosol | - | WP_092781891.1 | -
MSHAMID | H2O + Bimane conjugated mycothiol (mtb) => 1D-myo-inositol 2-deoxy-D-glucopyranoside + Acetyl-cystine-bimane | cytosol | - | WP_092779881.1 | -
MSHS: Mycothiol synthase | Acetyl-CoA + Cys-1D-myo-inositol 2-deoxy-D-glucopyranoside => CoA + Mycothiol (reduced) | cytosol | - | WP_092781629.1 | -
MSULR: Metanesulfonate reductase  NADPH2 | 3 H2O + 3 NADP+ + Methanethiol <=> 4 H+ + Methanesulfonate + 3 NADPH | cytosol | 1.8.2.2 | - | -

Genes: WP_092781891.1, WP_092779881.1, WP_092781629.1